Pathway: Phenylalanine, tyrosine and tryptophan biosynthesis - Vibrio anguillarum NB10
KEGG pathway vau00400
Organism: Vibrio anguillarum NB10 (Prokaryotes > Bacteria > other Gammaproteobacteria > Vibrio)
Derived from the reference map by orthology, which does not show that the pathway is active here.
Class: Metabolism > Amino acid metabolism

Shikimate pathway, phosphoenolpyruvate + erythrose-4P => chorismate (module M00022, complete in this genome):
Step 1: Phosphoenolpyruvate + D-Erythrose 4-phosphate => 2-Dehydro-3-deoxy-D-arabino-heptonate 7-phosphate. Phosphoenolpyruvate + D-Erythrose 4-phosphate + H2O <=> 2-Dehydro-3-deoxy-D-arabino-heptonate 7-phosphate + Orthophosphate (R01826, EC 2.5.1.54). Catalysed by 3-deoxy-7-phosphoheptulonate synthase: dahP (VANGNB10_67p015c), aroF (VANGNB10_cI0621), aroH-2 (VANGNB10_cI1245c), aroH-1 (VANGNB10_cI0897c), aroG (VANGNB10_cII0887c).
Step 2: 2-Dehydro-3-deoxy-D-arabino-heptonate 7-phosphate => 3-Dehydroquinate. 2-Dehydro-3-deoxy-D-arabino-heptonate 7-phosphate <=> 3-Dehydroquinate + Orthophosphate (R03083, EC 4.2.3.4). Catalysed by 3-dehydroquinate synthase: aroB (VANGNB10_cI2382c).
Step 3: 3-Dehydroquinate <=> 3-Dehydroshikimate. 3-Dehydroquinate <=> 3-Dehydroshikimate + H2O (R03084, EC 4.2.1.10). Catalysed by 3-dehydroquinate dehydratase II: aroQ (VANGNB10_cI2464).
Step 4: 3-Dehydroshikimate <=> Shikimate. Shikimate + NADP+ <=> 3-Dehydroshikimate + NADPH + H+ (R02413, EC 1.1.1.25). Catalysed by shikimate dehydrogenase: aroE (VANGNB10_cI0065).
Step 5: Shikimate => Shikimate 3-phosphate. ATP + Shikimate <=> ADP + Shikimate 3-phosphate (R02412, EC 2.7.1.71). Catalysed by shikimate kinase: aroK (VANGNB10_cI2383c).
Step 6: Shikimate 3-phosphate <=> 5-O-(1-Carboxyvinyl)-3-phosphoshikimate. Phosphoenolpyruvate + Shikimate 3-phosphate <=> Orthophosphate + 5-O-(1-Carboxyvinyl)-3-phosphoshikimate (R03460, EC 2.5.1.19). Catalysed by 3-phosphoshikimate 1-carboxyvinyltransferase: aroA (VANGNB10_cI1083).
Step 7: 5-O-(1-Carboxyvinyl)-3-phosphoshikimate => Chorismate. 5-O-(1-Carboxyvinyl)-3-phosphoshikimate <=> Chorismate + Orthophosphate (R01714, EC 4.2.3.5). Catalysed by chorismate synthase: aroC (VANGNB10_cI1923c).

Tryptophan biosynthesis, chorismate => tryptophan (module M00023, complete in this genome):
Step 1: Chorismate => Anthranilate. Chorismate + Ammonia <=> Anthranilate + Pyruvate + H2O (R00985, EC 4.1.3.27). Catalysed by anthranilate synthase component I: trpE (VANGNB10_cI1025c); anthranilate synthase component II: trpGD (VANGNB10_cI1024c). Alternatively: Chorismate + L-Glutamine <=> Anthranilate + Pyruvate + L-Glutamate (R00986, EC 4.1.3.27). Catalysed by anthranilate synthase component I: trpE; anthranilate synthase component II: trpGD.
Step 2: Anthranilate <=> N-(5-Phospho-D-ribosyl)anthranilate. N-(5-Phospho-D-ribosyl)anthranilate + Diphosphate <=> Anthranilate + 5-Phospho-alpha-D-ribose 1-diphosphate (R01073, EC 2.4.2.18). Catalysed by anthranilate phosphoribosyltransferase: trpD (VANGNB10_cI1023c).
Step 3: N-(5-Phospho-D-ribosyl)anthranilate <=> 1-(2-Carboxyphenylamino)-1-deoxy-D-ribulose 5-phosphate (R03509, EC 5.3.1.24). Catalysed by indole-3-glycerol phosphate synthase / phosphoribosylanthranilate isomerase: trpC (VANGNB10_cI1022c).
Step 4: 1-(2-Carboxyphenylamino)-1-deoxy-D-ribulose 5-phosphate <=> Indoleglycerol phosphate. 1-(2-Carboxyphenylamino)-1-deoxy-D-ribulose 5-phosphate <=> Indoleglycerol phosphate + CO2 + H2O (R03508, EC 4.1.1.48). Catalysed by indole-3-glycerol phosphate synthase / phosphoribosylanthranilate isomerase: trpC.
Step 5: Indoleglycerol phosphate <=> L-Tryptophan. L-Serine + Indoleglycerol phosphate <=> L-Tryptophan + D-Glyceraldehyde 3-phosphate + H2O (R02722, EC 4.2.1.20). Catalysed by tryptophan synthase alpha chain: trpA (VANGNB10_cI1020c); tryptophan synthase beta chain: trpB (VANGNB10_cI1021c).

Phenylalanine biosynthesis, chorismate => phenylpyruvate => phenylalanine (module M00024, complete in this genome):
Step 1: Chorismate <=> Prephenate (R01715, EC 5.4.99.5). Catalysed by chorismate mutase / prephenate dehydratase: pheA (VANGNB10_cI0630c); chorismate mutase / prephenate dehydrogenase: tyrA (VANGNB10_cI0622).
Step 2: Prephenate => Phenylpyruvate. Prephenate <=> Phenylpyruvate + H2O + CO2 (R01373, EC 4.2.1.51). Catalysed by chorismate mutase / prephenate dehydratase: pheA.
Step 3: Phenylpyruvate <=> L-Phenylalanine. L-Phenylalanine + 2-Oxoglutarate <=> Phenylpyruvate + L-Glutamate (R00694, EC 2.6.1.1, 2.6.1.57, 2.6.1.9). Catalysed by aspartate aminotransferase: VANGNB10_cII0573c; histidinol-phosphate aminotransferase: hisC (VANGNB10_cI1069); aromatic-amino-acid transaminase: aspC (VANGNB10_cI1413).

Tyrosine biosynthesis, chorismate => HPP => tyrosine (module M00025, complete in this genome):
Step 1: Chorismate <=> Prephenate. Reaction R01715 (pheA, tyrA), as in step 1 of module M00024.
Step 2: Prephenate <=> 3-(4-Hydroxyphenyl)pyruvate. Prephenate + NAD+ <=> 3-(4-Hydroxyphenyl)pyruvate + CO2 + NADH + H+ (R01728, EC 1.3.1.12). Catalysed by chorismate mutase / prephenate dehydrogenase: tyrA.
Step 3: 3-(4-Hydroxyphenyl)pyruvate <=> L-Tyrosine. L-Tyrosine + 2-Oxoglutarate <=> 3-(4-Hydroxyphenyl)pyruvate + L-Glutamate (R00734, EC 2.6.1.1, 2.6.1.57, 2.6.1.9). Catalysed by aspartate aminotransferase: VANGNB10_cII0573c; histidinol-phosphate aminotransferase: hisC; aromatic-amino-acid transaminase: aspC.

Further reactions:
* Prephenate => L-Arogenate. Oxaloacetate + L-Arogenate <=> L-Aspartate + Prephenate (R01731, EC 2.6.1.57). Catalysed by aromatic-amino-acid transaminase: aspC.
* L-Arogenate => L-Phenylalanine. L-Arogenate <=> L-Phenylalanine + H2O + CO2 (R00691, EC 4.2.1.51). Catalysed by chorismate mutase / prephenate dehydratase: pheA.
* Indoleglycerol phosphate <=> Indole. Indoleglycerol phosphate <=> Indole + D-Glyceraldehyde 3-phosphate (R02340, EC 4.2.1.20). Catalysed by tryptophan synthase alpha chain: trpA; tryptophan synthase beta chain: trpB.
* Indole => L-Tryptophan. L-Serine + Indole <=> L-Tryptophan + H2O (R00674, EC 4.2.1.20). Catalysed by tryptophan synthase alpha chain: trpA; tryptophan synthase beta chain: trpB.
* L-Phenylalanine => L-Tyrosine. Tetrahydrobiopterin + L-Phenylalanine + Oxygen <=> Dihydrobiopterin + L-Tyrosine + H2O (R01795, EC 1.14.16.1). Catalysed by phenylalanine-4-hydroxylase: phhA (VANGNB10_cII0203).

Modules complete in this genome:
* Shikimate pathway, phosphoenolpyruvate + erythrose-4P => chorismate (M00022)
* Tryptophan biosynthesis, chorismate => tryptophan (M00023)
* Phenylalanine biosynthesis, chorismate => phenylpyruvate => phenylalanine (M00024)
* Tyrosine biosynthesis, chorismate => HPP => tyrosine (M00025)
